Gluconeogenesis in Thermanaerosceptrum fracticalcis DRI-13

Genome GCF_000746025.2 (Clostridia); 2 of 6 orthologous groups present.

- PpsA, Phosphoenolpyruvate synthase/pyruvate phosphate dikinase (COG0574; EC 2.7.9.1;EC 2.7.9.2): BR63_RS07190 (WP_034422291.1, 881 aa)
- SuhB, Archaeal fructose-1,6-bisphosphatase (COG0483; EC 3.1.3.11): BR63_RS06950 (WP_207724771.1, 309 aa)
Not found in this genome: PckA (COG1866), PckG (COG1274), Fbp (COG0158), FbpC (COG3855)
